One subsystem of EMBL GEMs Anabaena cylindrica PCC 7122, a genome-scale metabolic model of Anabaena cylindrica PCC 7122: 16 reactions and 6 genes.
The model file names no subsystems; reactions are grouped by the subsystem or pathway that their identifiers have in BiGG, VMH, KEGG or MetaCyc, so a group may be only a fragment of its pathway.

1. Acetaldehyde reversible transport
   Acetaldehyde [extracellular space] <-> Acetaldehyde [cytosol]
   Genes: none (spontaneous)

2. Butyrate transport via proton symport, reversible
   Butyrate (n-C4:0) [extracellular space] + H+ [extracellular space] <-> Butyrate (n-C4:0) [cytosol] + H+ [cytosol]

3. Lysine/Cadaverine antiporter
   1,5-Diaminopentane [cytosol] + H+ [extracellular space] + L-Lysine [extracellular space] -> H+ [cytosol] + L-Lysine [cytosol] + 1,5-Diaminopentane [extracellular space]

4. CO2 transporter via diffusion
   CO2 [extracellular space] <-> CO2 [cytosol]
   Genes: none (spontaneous)

5. H2O transport via diffusion
   H2O [extracellular space] <-> H2O [cytosol]
   Genes: none (spontaneous)

6. H2St
   Hydrogen sulfide [extracellular space] <-> Hydrogen sulfide [cytosol]
   Genes: none (spontaneous)

7. Potassium reversible transport  via proton symport
   H+ [extracellular space] + Potassium [extracellular space] -> H+ [cytosol] + Potassium [cytosol]
   Genes: WP_015212907.1

8. Lactose transport via proton symport
   H+ [extracellular space] + Lactose [extracellular space] <-> H+ [cytosol] + Lactose [cytosol]

9. Sodium proton antiporter  HNA is 11
   Sodium [cytosol] + H+ [extracellular space] -> H+ [cytosol] + Sodium [extracellular space]
   Genes: WP_015213838.1

10. Ammonia reversible transport
   Ammonium [extracellular space] <-> Ammonium [cytosol]
   Genes: WP_042464878.1 (can also be spontaneous)

11. NMN permease
   NMN [extracellular space] -> NMN [cytosol]
   Genes: WP_015212324.1

12. O2 transport  diffusion
   O2 [extracellular space] <-> O2 [cytosol]
   Genes: none (spontaneous)

13. Phosphate reversible transport via symport
   H+ [extracellular space] + Phosphate [extracellular space] <-> H+ [cytosol] + Phosphate [cytosol]
   Genes: WP_085930355.1

14. Pyridoxine transport via diffusion
   Pyridoxine [extracellular space] <-> Pyridoxine [cytosol]

15. Spermidine transport out via proton antiport
   Spermidine [cytosol] + H+ [extracellular space] -> H+ [cytosol] + Spermidine [extracellular space]
   Genes: WP_015213295.1

16. Xanthosine transport in via proton symport
   H+ [extracellular space] + Xanthosine [extracellular space] <-> H+ [cytosol] + Xanthosine [cytosol]

Genes: WP_015212907.1, WP_015213838.1, WP_042464878.1, WP_015212324.1, WP_085930355.1, WP_015213295.1

Subsystem: Transport, extracellular